MapMan bin: Photosynthesis > photophosphorylation > ATP synthase complex
Species: Lupinus albus
Database: MapMan bin assignment (PLAZA 5.0)
Identifier: 1.1.9
Parent bin: Photosynthesis > photophosphorylation
Child terms with annotated genes: Photosynthesis > photophosphorylation > ATP synthase complex > membrane CF0 subcomplex (12); Photosynthesis > photophosphorylation > ATP synthase complex > peripheral CF1 subcomplex (6); Photosynthesis > photophosphorylation > ATP synthase complex > assembly (3)

Photosynthesis > photophosphorylation > ATP synthase complex > membrane CF0 subcomplex (12):
- Lalb_Chr00c31g0408381
- Lalb_Chr00c45g0412721
- Lalb_Chr03g0042651
- Lalb_Chr07g0191421
- Lalb_Chr07g0192171
- Lalb_Chr07g0192191
- Lalb_Chr08g0232621
- Lalb_Chr08g0232631
- Lalb_Chr08g0244131
- Lalb_Chr09g0335321
- Lalb_Chr09g0335331
- Lalb_Chr09g0335341

Photosynthesis > photophosphorylation > ATP synthase complex > peripheral CF1 subcomplex (6):
- Lalb_Chr25g0281551
- Lalb_Chr07g0183411
- Lalb_Chr13g0292741
- Lalb_Chr18g0050071
- Lalb_Chr09g0335301
- Lalb_Chr15g0087611

Photosynthesis > photophosphorylation > ATP synthase complex > assembly (3):
Lalb_Chr01g0006001 Lalb_Chr02g0159111 Lalb_Chr03g0025421
